# Phytohormone action > cytokinin > perception and signal transduction > histidine-aspartate phosphorelay signal transduction > hybrid histidine kinase activities

Organism: Solanum tuberosum
Source: MapMan bin assignment (Mercator4 v7, UniTato)

Phytohormone action > cytokinin > perception and signal transduction > histidine-aspartate phosphorelay signal transduction > hybrid histidine kinase activities > cytokinin receptor protein *(AHK2/3/4) (3):
Soltu.DM.04G003490, Soltu.DM.05G011970, Soltu.DM.07G015760

10 > 4 > 2 > 1 > 1 > 2 (1):
Soltu.DM.02G023620

10 > 4 > 2 > 1 > 1 > 3 (1):
Soltu.DM.08G018330

Identifier: 10.4.2.1.1
Parent bin: Phytohormone action > cytokinin > perception and signal transduction > histidine-aspartate phosphorelay signal transduction
Child terms with annotated genes: Phytohormone action > cytokinin > perception and signal transduction > histidine-aspartate phosphorelay signal transduction > hybrid histidine kinase activities > cytokinin receptor protein *(AHK2/3/4) (3); 10 > 4 > 2 > 1 > 1 > 2 (1); 10 > 4 > 2 > 1 > 1 > 3 (1)
